Organism: Vaccinium macrocarpon
Source: MapMan bin assignment (PLAZA 5.0)

Genes assigned to this bin (3):
- vmacro00572
- vmacro19186
- vmacro21550

MapMan bin: Protein translocation > mitochondrion > inner mitochondrion membrane TIM translocation system > component Pam16
Identifier: 23.2.3.1
Parent bin: Protein translocation > mitochondrion > inner mitochondrion membrane TIM translocation system
